Carbon fixation pathways in prokaryotes - Claveliimonas bilis
KEGG pathway cbil00720
Organism: Claveliimonas bilis (Prokaryotes > Bacteria > Clostridia > Claveliimonas)
Genes are placed on KEGG's reference pathway by orthology. The organism may not use every step.
Class: Metabolism > Energy metabolism

Carbon fixation is an important pathway for autotrophs living in various environments. Plants and cyanobacteria fix CO2 as organic compounds using solar energy mainly by the reductive pentose phosphate cycle (also called Calvin cycle, Calvin-Benson cycle, or Calvin-Benson-Bassham cycle). There are, at least, five additional carbon fixation pathways known to exist in autotrophic bacteria and archaea, which differ in reducing compounds, energy source, and oxygen sensitivity of enzymes. (i) The reductive citric acid cycle (Arnon-Buchanan cycle) is found in microaerophiles and anaerobes, such as green sulfur bacteria. In one complete turn of this cycle, four molecules of CO2 are fixed by the enzymes that are sensitive to oxygen, resulting in the production of one molecule of oxaloacetate, which is itself an intermediate of the cycle. (ii) The reductive acetyl-CoA pathway (Wood-Ljungdahl pathway) is found in strictly anaerobic bacteria and archaea (Proteobacteria, Planctomycetes, Spirochaetes, and Euryarchaeota), some of which are methane-forming. A bifunctional enzyme, carbon monoxide dehydrogenase/acetyl-CoA synthase, catalyzes the reactions from CO2 to CO and from CO2 to a methyl group, and then to generate acetyl-CoA. (iii) The 3-hydroxypropionate bicycle is found in some green non-sulphur bacteria of the family Chloroflexaceae. In one complete turn of this bicycle, three molecules of bicarbonate are converted into one molecule of pyruvate. In addition, this bicycle provides the secondary benefit of useful intermediates for biosynthesis: acetyl-CoA, glyoxylate, and succinyl-CoA. (iv) The hydroxypropionate-hydroxybutyrate cycle is found in aerobic Crenarchaeota, Acidianus, Metallosphaera, and Sulfolobales. Some of the intermediates and the carboxylation reactions are the same as in the 3-hydroxypropionate bicycle. One complete turn of this cycle generates two molecules of acetyl-CoA, one of which is reutilized in the the cycle and the other is removed for cell material biosynthesis. (v) The dicarboxylate-hydroxybutyrate cycle was named after its intermediates: succinate (a kind of dicarboxylate) and hydroxybutyrate. This cycle has been found only in Ignicoccus hospitals, a strictly anaerobic hyperthermophilic archaea. Recent genome study suggests that this cycle may exist in Desulfurococcales (to which Ignicoccus belongs) and Thermoproteales (a taxon close to the origin of archaea). The first half of the cycle, from acetyl-CoA to succinate-CoA, corresponds to the reductive citric acid cycle and the latter half of the cycle, from succinate-CoA to two molecules of acetyl-CoA, corresponds to the hydroxypropionate-hydroxybutyrate cycle.

Phosphate acetyltransferase-acetate kinase pathway, acetyl-CoA => acetate (module M00579, complete in this genome):
1) Acetyl-CoA <=> Acetyl phosphate. Acetyl-CoA + Orthophosphate <=> CoA + Acetyl phosphate (R00230, EC 2.3.1.8). Catalysed by phosphate acetyltransferase: eutD (EUBC25_25990).
2) Acetyl phosphate <=> Acetate. ATP + Acetate <=> ADP + Acetyl phosphate (R00315, EC 2.7.2.1). Catalysed by acetate kinase: EUBC25_26000.

Further reactions:
  Acetyl-CoA => Malonyl-CoA. ATP + Acetyl-CoA + HCO3- <=> ADP + Orthophosphate + Malonyl-CoA (R00742, EC 6.4.1.2). Catalysed by acetyl-CoA carboxylase, biotin carboxylase subunit: accC (EUBC25_16950), accC (EUBC25_17590); acetyl-CoA carboxylase biotin carboxyl carrier protein: EUBC25_16940, accB (EUBC25_17570).
  Fumarate <=> (S)-Malate. (S)-Malate <=> Fumarate + H2O (R01082, EC 4.2.1.2). Catalysed by fumarate hydratase subunit alpha: fumA (EUBC25_14080); fumarate hydratase subunit beta: fumA' (EUBC25_14090).
  Acetyl-CoA => Pyruvate. 2 Reduced ferredoxin + Acetyl-CoA + CO2 + 2 H+ <=> 2 Oxidized ferredoxin + Pyruvate + CoA (R01196, EC 1.2.7.1). Catalysed by pyruvate-ferredoxin/flavodoxin oxidoreductase: nifJ2 (EUBC25_20590).
  Acetyl-CoA => Pyruvate. Pyruvate + CoA + Oxidized flavodoxin <=> Acetyl-CoA + CO2 + Reduced flavodoxin (R10866, EC 1.2.8.1). Catalysed by pyruvate-ferredoxin/flavodoxin oxidoreductase: nifJ2.
  Pyruvate => Phosphoenolpyruvate. ATP + Pyruvate + Orthophosphate <=> AMP + Phosphoenolpyruvate + Diphosphate (R00206, EC 2.7.9.1). Catalysed by pyruvate, orthophosphate dikinase: ppdK (EUBC25_06090).
  2-Oxoglutarate => Isocitrate. Isocitrate + NADP+ <=> 2-Oxoglutarate + CO2 + NADPH + H+ (R00267, EC 1.1.1.42). Catalysed by isocitrate dehydrogenase: EUBC25_26130.
  Formate + Tetrahydrofolate => 10-Formyltetrahydrofolate. Tetrahydrofolate + Formate + ATP <=> ADP + Orthophosphate + 10-Formyltetrahydrofolate (R00943, EC 6.3.4.3). Catalysed by formate--tetrahydrofolate ligase: fhs (EUBC25_00270).
  10-Formyltetrahydrofolate => 5,10-Methenyltetrahydrofolate. 5,10-Methenyltetrahydrofolate + H2O <=> 10-Formyltetrahydrofolate + H+ (R01655, EC 3.5.4.9). Catalysed by methylenetetrahydrofolate dehydrogenase (NADP+) / methenyltetrahydrofolate cyclohydrolase: folD (EUBC25_02100); methenyltetrahydrofolate cyclohydrolase: fchA (EUBC25_02110).
  5,10-Methenyltetrahydrofolate => 5,10-Methylenetetrahydrofolate. 5,10-Methylenetetrahydrofolate + NADP+ <=> 5,10-Methenyltetrahydrofolate + NADPH (R01220, EC 1.5.1.5). Catalysed by methylenetetrahydrofolate dehydrogenase (NADP+) / methenyltetrahydrofolate cyclohydrolase: folD.
  5,10-Methylenetetrahydrofolate => 5-Methyltetrahydrofolate. 5-Methyltetrahydrofolate + NAD+ <=> 5,10-Methylenetetrahydrofolate + NADH + H+ (R07168, EC 1.5.1.54). Catalysed by methylenetetrahydrofolate reductase (NADH): metF (EUBC25_26410).

Modules complete in this genome:
  Phosphate acetyltransferase-acetate kinase pathway, acetyl-CoA => acetate (M00579)
